Photosystem I in Archangium gephyra DSM 2261

Genome GCF_001027285.1 (Myxococcota); 2 of 17 orthologous groups present.

- Ycf3, Photosystem I assembly protein Ycf3, contains TPR repeats (COG5713): AA314_RS10500 (WP_047855341.1, 805 aa), AA314_RS11395 (WP_047855479.1, 1025 aa), AA314_RS25535 (WP_047857605.1, 403 aa), AA314_RS48590 (WP_047861129.1, 1246 aa), AA314_RS50355 (WP_156349865.1, 765 aa)
- Ycf37, Photosystem I assembly protein Ycf37, contains TPR repeats (COG5714): AA314_RS19565 (WP_047856704.1, 512 aa), AA314_RS47600 (WP_082175722.1, 551 aa)
Not found in this genome: PsaA (COG5701), PsaB (COG5702), PsaC (COG5703), PsaD (COG5704), PsaE (COG5705), PsaF (COG5706), PsaI (COG5707), PsaJ (COG5708), PsaK (COG5709), PsaL (COG5710), PsaM (COG5711), Ycf4 (COG5712), Ycf33 (COG5715), LHCA5 (COG5743), PsaX (COG5745)
